Penicillin and cephalosporin biosynthesis - Leptospira weilii
KEGG pathway lwl00311
Organism: Leptospira weilii (Prokaryotes > Bacteria > Spirochaetota > Leptospira)
Projected from a reference pathway through KEGG orthologs, so not all of it need apply to this organism.
Class: Metabolism > Biosynthesis of other secondary metabolites

Penicillins (Penams) and cephalosporins (cephems) are beta-lactam antibiotics containing 6-aminopenicillanate (6-APA) and 7-aminocephalosporanate (7-ACA) nuclei, respectively. 6-APA and 7-ACA are key intermediates for a variety of semisynthetic penicillin and cephalosporin derivatives. Penicillins are produced only by fungi, while cephalosporins (including cephamycins) are produced by fungi and bacteria. Both antibiotics are synthesized from L-2-aminoadipate, L-cysteine and L-valine through a common pathway. It starts with the condensation of these three amino acids by the non-ribosomal peptide synthetase to form the tripeptide delta-(L-2-aminoadipyl)-L-cysteinyl-D-valine (ACV). The linear ACV tripeptide is then converted to bicyclic isopenicillin N by isopenicillin N synthase, in which the beta-lactam ring is formed. Isopenicillin N is the branch point of penicillin and cephalosporin pathways.

Reactions
  Cephalosporin C => Deacetylcephalosporin C. Cephalosporin C + H2O <=> Deacetylcephalosporin C + Acetate (R03062, EC 3.1.1.41). Catalysed by cephalosporin-C deacetylase: FHG68_12720.
  Penicillin => 6-Aminopenicillanate. Penicillin + H2O <=> Carboxylate + 6-Aminopenicillanate (R02170, EC 3.5.1.11). Catalysed by penicillin G amidase: FHG68_17845.
